# RNA processing > RNA homeostasis > mRNA stress granule formation > regulatory factor (RBP45/47)

Organism: Spirodela polyrhiza
Source: MapMan bin assignment (MapMan store resource 545)

Genes assigned to this bin (6):
spipo15g0018800, spipo24g0012300, spipo2g0046400, spipo4g0011700, spipo7g0018800, spipo8g0007900

Identifier: 16.4.9.5
Parent bin: RNA processing > RNA homeostasis > mRNA stress granule formation
